One subsystem of EMBL GEMs Sphingobacterium deserti ACCC 05744, a genome-scale metabolic model of Sphingobacterium deserti ACCC 05744: 13 reactions and 20 genes.
The model file names no subsystems; reactions are grouped by the subsystem or pathway that their identifiers have in BiGG, VMH, KEGG or MetaCyc, so a group may be only a fragment of its pathway.

1. Aspartate kinase, EC 2.7.2.4
   L-Aspartate + ATP ⇌ 4-Phospho-L-aspartate + ADP  (cytosol)
   Genes: WP_037499482.1 or WP_037502722.1 or WP_037503440.1

2. Aspartate-semialdehyde dehydrogenase, EC 1.2.1.11
   L-Aspartate 4-semialdehyde + NADP+ + Phosphate ⇌ 4-Phospho-L-aspartate + H+ + NADPH  (cytosol)
   Genes: WP_037497874.1

3. L-allo-threonine dehydrogenase, EC 1.1.1.381
   L-Allo-threonine + NADP+ ⇌ L-2-Amino-3-oxobutanoate + H+ + NADPH  (cytosol)
   Genes: WP_037494737.1 or WP_037502421.1

4. Homoserine dehydrogenase (NADPH), EC 1.1.1.3
   L-Homoserine + NADP+ ⇌ L-Aspartate 4-semialdehyde + H+ + NADPH  (cytosol)
   Genes: WP_037499482.1 or WP_037501856.1

5. Dihydrodipicolinate synthase
   L-Aspartate 4-semialdehyde + Pyruvate → 2,3-Dihydrodipicolinate + H+ + 2 H2O  (cytosol)
   Genes: WP_037496585.1 or WP_037499800.1 or WP_037501261.1

6. Dihydrodipicolinate reductase (NADPH), EC 1.3.1.26
   2,3-Dihydrodipicolinate + H+ + NADPH → NADP+ + 2,3,4,5-Tetrahydrodipicolinate  (cytosol)
   Genes: WP_037498009.1

7. Tetrahydrodipicolinate succinylase, EC 2.3.1.117
   H2O + Succinyl-CoA + 2,3,4,5-Tetrahydrodipicolinate → CoA + N-Succinyl-2-L-amino-6-oxoheptanedioate  (cytosol)
   Genes: WP_037496190.1

8. Succinyldiaminopimelate transaminase, EC 2.6.1.17
   2-Oxoglutarate + N-Succinyl-LL-2,6-diaminoheptanedioate ⇌ L-Glutamate + N-Succinyl-2-L-amino-6-oxoheptanedioate  (cytosol)
   Genes: WP_037498992.1 or WP_037501396.1

9. Homoserine kinase, EC 2.7.1.39
   ATP + L-Homoserine → ADP + H+ + O-Phospho-L-homoserine  (cytosol)
   Genes: WP_052072356.1

10. Threonine synthase, EC 4.2.3.1
   H2O + O-Phospho-L-homoserine → Phosphate + L-Threonine  (cytosol)
   Genes: WP_037499485.1

11. Succinyl-diaminopimelate desuccinylase, EC 3.5.1.18
   H2O + N-Succinyl-LL-2,6-diaminoheptanedioate → LL-2,6-Diaminoheptanedioate + Succinate  (cytosol)

12. Diaminopimelate epimerase, EC 5.1.1.7
   LL-2,6-Diaminoheptanedioate ⇌ Meso-2,6-Diaminoheptanedioate  (cytosol)
   Genes: WP_037496914.1

13. Diaminopimelate decarboxylase, EC 4.1.1.20
   Meso-2,6-Diaminoheptanedioate + H+ → CO2 + L-Lysine  (cytosol)
   Genes: WP_037499713.1 or WP_037502261.1 or WP_052072528.1

Subsystem: Threonine and Lysine Metabolism